Galactose metabolism in Paenirhizobium daejeonense

Class: Carbohydrate metabolism. Proteins placed by automatic annotation (unreviewed entries).

Member: UDP-glucose 4-epimerase (EC 5.1.3.2). Genes: galE (G6N76_08700, A0A6M1RQ55), galE (G6N76_13360, A0A6M1RSI9), galE (G6N76_21080, A0A6M1SD19)
  UDP-alpha-D-glucose = UDP-alpha-D-galactose [RHEA:22168]
